CMP-3-deoxy-D-manno-octulosonate biosynthesis in Xenorhabdus vietnamensis

Class: Nucleotide-sugar biosynthesis. Proteins placed by automatic annotation (unreviewed entries).

Sub-pathway: CMP-3-deoxy-D-manno-octulosonate from 3-deoxy-D-manno-octulosonate and CTP
Step 1 of 1: 3-deoxy-manno-octulosonate cytidylyltransferase (EC 2.7.7.38). Genes: kdsB (Xvie_03235, A0A1Y2SAN1)
  3-deoxy-alpha-D-manno-oct-2-ulosonate + CTP = CMP-3-deoxy-beta-D-manno-octulosonate + diphosphate [RHEA:23448]
